Clusters of the STRING functional association network
Organism: Ovis aries
Each line gives the genes, then the name.

SCGN, GRM6, VSX1, TMEM215, W5QCC7_SHEEP -> Mixed, incl. Cell tip, and CVC domain
HMGB4, RFX1, W5PCZ0_SHEEP, CLPTM1, NFIX, KLHL32, PIR, NFIC, NFIB, ZFAND3, HMGB2, ZSCAN20, CSMD2, GPR63 -> Mixed, incl. CTF transcription factor/nuclear factor 1, and Myb/SANT-like DNA-binding domain 4
CLPTM1, KLHL32, ZFAND3, ZSCAN20, GPR63 -> Mixed, incl. Cleft lip and palate transmembrane 1, and AN1-like Zinc finger
RFX1, W5PCZ0_SHEEP, NFIX, PIR, NFIC, NFIB -> CTF transcription factor/nuclear factor 1, and Pirin
GPR155, RASA3, CNDP1, STAP1, VMO1, SUV39H2, PLEKHA6, EBF1, W5PTQ1_SHEEP, TMEM252, DAPP1, EBF3, DNAJB8 -> Mixed, incl. Transcription factor COE1 DNA-binding domain, and ArgE/DapE/ACY1/CPG2/YscS, conserved site
GPR155, RASA3, EBF1, W5PTQ1_SHEEP, DAPP1, EBF3, DNAJB8 -> Mixed, incl. Transcription factor COE1 DNA-binding domain, and DnaJ homolog subfamily B member 2/6-like
CNDP1, STAP1, VMO1, SUV39H2, PLEKHA6, TMEM252 -> Mixed, incl. ArgE/DapE/ACY1/CPG2/YscS, conserved site, and Signal-transducing adaptor protein STAP1/STAP2
GPR180, TMEM185A, VSTM5, DZIP1, GPR20, W5NZ07_SHEEP, ZNF239, THAP8, DBNDD2, GPR146, W5P9G6_SHEEP, GLTPD2, GPR107, GPR85, OSGIN1, OSGIN2, THAP3, MS4A7, GPR45, ILKAP, GPR82, TMEM185B, FSIP1, GPR176, W5QFR5_SHEEP -> Mostly uncharacterized, incl. OKL38 family, and Transmembrane Fragile-X-F-associated protein
GPR180, TMEM185A, VSTM5, DZIP1, GPR20, DBNDD2, W5P9G6_SHEEP, GPR85, GPR45, GPR82, TMEM185B, FSIP1, GPR176, W5QFR5_SHEEP -> Mixed, incl. Transmembrane Fragile-X-F-associated protein, and Intimal thickness related receptor, IRP
GPR20, W5P9G6_SHEEP, GPR85, GPR45, GPR82, W5QFR5_SHEEP -> Mixed, incl. Arrestin family protein binding, and Circadian behavior
GPR180, TMEM185A, DZIP1, DBNDD2, TMEM185B, FSIP1 -> Mixed, incl. Transmembrane Fragile-X-F-associated protein, and Intimal thickness related receptor, IRP
GPR146, GLTPD2, GPR107, OSGIN1, OSGIN2, MS4A7, ILKAP -> Mixed, incl. OKL38 family, and Rhodopsin-like GPCR transmembrane domain
W5NPV8_SHEEP, ERLIN2, TMEM43, CCDC106, GRK5, HSD17B1, TMEM63C, CILP2, RBM27, TMUB1, RNF170, NUDT16L1, UBAC2, EMC6, C6orf120, EMC3, RNFT2, PPA1, W5PA05_SHEEP, TMUB2, W5PC63_SHEEP, MTFP1, KIAA0408, C21orf62, W5PDZ3_SHEEP, SLC25A39, TTC29, RNF185, EMC1, VWA5A, ASGR1, DOK2, C5H19orf24, EMC8, SNX15, MMGT1, FAM8A1, CCDC160, RNF150, PITRM1, PTPRK, ERLIN1, TMEM33, EMC10, EMC2, SCARA5, CCDC154, TMEM129, SOGA1, ENDOD1, RNF26, TMED1, MTBP, NCKAP5L, EMC9, FITM1, EMC4, EMC7, TMEM198, CGRRF1 -> Mixed, incl. EMC complex, and Ubiquitin-dependent ERAD pathway
ERLIN2, TMEM43, CCDC106, HSD17B1, TMEM63C, CILP2, RBM27, TMUB1, RNF170, NUDT16L1, UBAC2, C6orf120, RNFT2, PPA1, TMUB2, MTFP1, KIAA0408, C21orf62, W5PDZ3_SHEEP, SLC25A39, RNF185, VWA5A, DOK2, C5H19orf24, SNX15, FAM8A1, CCDC160, RNF150, PTPRK, ERLIN1, TMEM33, SCARA5, CCDC154, TMEM129, ENDOD1, RNF26, TMED1, MTBP, NCKAP5L, FITM1, CGRRF1 -> Mixed, incl. Ubiquitin-dependent ERAD pathway, and Positive regulation of response to endoplasmic reticulum stress
ERLIN2, TMEM43, RBM27, TMUB1, RNF170, UBAC2, C6orf120, RNFT2, PPA1, TMUB2, KIAA0408, C21orf62, RNF185, DOK2, C5H19orf24, FAM8A1, CCDC160, PTPRK, ERLIN1, TMEM33, SCARA5, TMEM129, ENDOD1, RNF26, TMED1, NCKAP5L, CGRRF1 -> Mostly uncharacterized, incl. Erlin1/2, and Transmembrane and ubiquitin-like domain-containing protein 1/2
ERLIN2, TMEM43, TMUB1, RNF170, C6orf120, RNFT2, TMUB2, RNF185, DOK2, FAM8A1, ERLIN1, TMEM33, ENDOD1, RNF26, TMED1, CGRRF1 -> Mixed, incl. Erlin1/2, and Transmembrane and ubiquitin-like domain-containing protein 1/2
ERLIN2, TMUB1, C6orf120, TMUB2, RNF185, ERLIN1 -> Erlin1/2, and Transmembrane and ubiquitin-like domain-containing protein 1/2
TMEM43, DOK2, TMEM33, ENDOD1, RNF26, TMED1 -> Mixed, incl. Positive regulation of IRE1-mediated unfolded protein response, and Dok1/2/3, PTB domain
RBM27, UBAC2, PPA1, C21orf62, C5H19orf24, CCDC160, TMEM129, NCKAP5L -> Mixed, incl. Inorganic pyrophosphatase, and RNA-binding protein 26/27
CCDC106, HSD17B1, TMEM63C, CILP2, NUDT16L1, MTFP1, W5PDZ3_SHEEP, SLC25A39, VWA5A, SNX15, RNF150, CCDC154, MTBP, FITM1 -> Mostly uncharacterized, incl. Carboxypeptidase regulatory-like domain, and Mitochondrial carrier protein Mtm1-like
CCDC106, TMEM63C, SNX15, RNF150, CCDC154 -> Mixed, incl. CSC1/OSCA1-like, 7TM region, and Tooth eruption
HSD17B1, CILP2, W5PDZ3_SHEEP, VWA5A, MTBP, FITM1 -> Mixed, incl. Carboxypeptidase regulatory-like domain, and Vault protein inter-alpha-trypsin domain
W5NPV8_SHEEP, GRK5, EMC6, EMC3, W5PA05_SHEEP, W5PC63_SHEEP, TTC29, EMC1, ASGR1, EMC8, MMGT1, PITRM1, EMC10, EMC2, SOGA1, EMC9, EMC4, EMC7, TMEM198 -> EMC complex, and C1orf43
LOC101106173, SNRNP35, ZMAT5, SNRNP25, SNRNP48, RNPC3 -> U12-type spliceosomal complex
EMC6, EMC3, EMC1, EMC8, MMGT1, EMC10, EMC2, EMC9, EMC4, EMC7 -> Protein insertion into ER membrane by stop-transfer membrane-anchor sequence
EMC6, EMC3, EMC1, EMC2, EMC4 -> Protein insertion into ER membrane by stop-transfer membrane-anchor sequence
GRK5, TTC29, ASGR1, PITRM1, SOGA1, TMEM198 -> Mixed, incl. Transmembrane protein 198, and Protein SOGA
CNNM2, SMPDL3B, RPAIN, ADAM15, NQO1, TMEM151A, NCR3LG1, OR1P1, SYDE1, FBXO21, STOX2, ARHGAP42, ASIC5, NCR3, MEIOC, LOC101115916, LOC101116944, W5PJ04_SHEEP, CACHD1, ABCB5, VKORC1L1, TMEM259, ITGA7, LOC105601870, OR2G6, PTPN4, CNNM4, SLC4A7, LOC114109573, MAIP1, TMED7, GLT1D1, UVSSA, LOC101108746, OR2G3, LOC114109604, OR10A4, ASIC1, ASCL4, CD276, NEPRO, ANO6, TYRO3, GGCX, PRSS56 -> Mostly uncharacterized, incl. Ubiquinone and other terpenoid-quinone biosynthesis, and Ligand-gated sodium channel activity
CNNM2, SMPDL3B, RPAIN, ADAM15, NQO1, NCR3LG1, ASIC5, NCR3, W5PJ04_SHEEP, CACHD1, VKORC1L1, TMEM259, ITGA7, LOC105601870, PTPN4, CNNM4, SLC4A7, TMED7, GLT1D1, OR10A4, ASIC1, CD276, ANO6, TYRO3, GGCX -> Mixed, incl. Ubiquinone and other terpenoid-quinone biosynthesis, and Ligand-gated sodium channel activity
CNNM2, SMPDL3B, ADAM15, NCR3LG1, NCR3, CACHD1, TMEM259, ITGA7, LOC105601870, PTPN4, CNNM4, SLC4A7, TMED7, ASIC1, CD276, ANO6, TYRO3 -> Mostly uncharacterized, incl. CBS domain, and PTPN3/4, FERM domain C-lobe
CNNM2, ADAM15, NCR3LG1, NCR3, ITGA7, CNNM4, SLC4A7, ASIC1, CD276, ANO6, TYRO3 -> Mixed, incl. CBS domain, and Immune response to tumor cell
CNNM2, CNNM4, SLC4A7, ASIC1, CD276, ANO6 -> Mixed, incl. CBS domain, and Calcium activated phosphatidylserine scrambling
SMPDL3B, CACHD1, TMEM259, LOC105601870, PTPN4, TMED7 -> Mixed, incl. PTPN3/4, FERM domain C-lobe, and TIR domain-containing adapter molecule 1/2
TMEM151A, OR1P1, SYDE1, FBXO21, STOX2, ARHGAP42, MEIOC, LOC101115916, LOC101116944, ABCB5, OR2G6, LOC114109573, MAIP1, UVSSA, LOC101108746, OR2G3, LOC114109604, ASCL4, NEPRO, PRSS56 -> Mostly uncharacterized, incl. TMEM151 family, and Cell cycle switching
OR1P1, FBXO21, STOX2, ARHGAP42, LOC101115916, LOC101116944, ABCB5, OR2G6, MAIP1, UVSSA, LOC101108746, OR2G3, ASCL4, NEPRO, PRSS56 -> Mostly uncharacterized, incl. Hemimethylated DNA-binding domain, and Winged helix Storkhead-box1 domain
FBXO21, STOX2, ARHGAP42, ABCB5, MAIP1, UVSSA, LOC101108746, ASCL4, NEPRO, PRSS56 -> Mixed, incl. Hemimethylated DNA-binding domain, and Winged helix Storkhead-box1 domain
STOX2, ARHGAP42, MAIP1, NEPRO, PRSS56 -> Mixed, incl. Winged helix Storkhead-box1 domain, and GRAF family
UBE2Q2, SLC38A7, W5NV38_SHEEP, SLC2A3, SLC7A6, SLC5A9, SLC7A9, SLC1A6, SLC1A7, CST3, SLC3A1, SLC2A5, SLC7A2, STC1, SLC38A3, SLC1A3, SLC1A5, SLC7A1, SLC7A5, SLC38A5, W5PSW4_SHEEP, LOC114111343, SLC43A2, SLC1A1, SLC2A12, SERPINA14, SLC6A19, W5Q5X8_SHEEP, SLC6A14, W5Q764_SHEEP, SLC3A2, SLC5A11, SLC1A2, LGALS15, SLC7A8, SLC7A7, SLC38A4, SLC38A2, SLC38A1, SLC23A3, SLC1A4 -> Mixed, incl. Neutral amino acid transmembrane transporter activity, and Monosaccharide transmembrane transporter activity
SLC2A3, SLC7A6, SLC7A9, SLC1A6, SLC1A7, CST3, SLC3A1, SLC2A5, SLC7A2, STC1, SLC38A3, SLC1A3, SLC1A5, SLC7A1, SLC7A5, SLC38A5, W5PSW4_SHEEP, LOC114111343, SLC43A2, SLC1A1, SLC2A12, SERPINA14, SLC6A19, SLC6A14, W5Q764_SHEEP, SLC3A2, SLC5A11, SLC1A2, LGALS15, SLC7A8, SLC7A7, SLC38A4, SLC38A2, SLC38A1, SLC1A4 -> Mixed, incl. Neutral amino acid transmembrane transporter activity, and Collectrin
SLC2A3, SLC7A6, SLC7A9, SLC1A6, SLC1A7, SLC3A1, SLC38A3, SLC1A3, SLC1A5, SLC7A1, SLC7A5, SLC38A5, W5PSW4_SHEEP, LOC114111343, SLC1A1, SLC6A19, SLC6A14, W5Q764_SHEEP, SLC3A2, SLC1A2, SLC7A8, SLC7A7, SLC38A4, SLC38A2, SLC38A1 -> Neutral amino acid transmembrane transporter activity, and Collectrin
